MapMan bin: Lipid metabolism > sphingolipid biosynthesis
Species: Cenchrus purpureus
Database: MapMan bin assignment (PLAZA 5.0)
Identifier: 5.4
Parent bin: Lipid metabolism
Child terms with annotated genes: Lipid metabolism > sphingolipid biosynthesis > serine C-palmitoyltransferase complex (12); Lipid metabolism > sphingolipid biosynthesis > delta-8 sphingolipid desaturase (SLD) (4); Lipid metabolism > sphingolipid biosynthesis > sphingolipid fatty acid 2-hydroxylase (FAH) (8); Lipid metabolism > sphingolipid biosynthesis > ceramide glucosyltransferase (GCS) (2); Lipid metabolism > sphingolipid biosynthesis > ceramide kinase (3); Lipid metabolism > sphingolipid biosynthesis > glycosylinositol phosphorylceramide (GIPC) biosynthesis (21); Lipid metabolism > sphingolipid biosynthesis > serine C-palmitoyltransferase regulator (ORM) (8); Lipid metabolism > sphingolipid biosynthesis > ketosphinganine reductase (TSC10) (5); Lipid metabolism > sphingolipid biosynthesis > sphingobase hydroxylase (SBH) (13); Lipid metabolism > sphingolipid biosynthesis > delta-4 sphingolipid desaturase (DSD) (3); Lipid metabolism > sphingolipid biosynthesis > ceramide synthase (LOH) (8); Lipid metabolism > sphingolipid biosynthesis > sphingosine transfer protein (5); Lipid metabolism > sphingolipid biosynthesis > sphingoid long-chain base kinase (8); Lipid metabolism > sphingolipid biosynthesis > sphingoid long-chain base phosphate phosphatase (2)

Lipid metabolism > sphingolipid biosynthesis > serine C-palmitoyltransferase complex (12):
- GWHGAORA001813
- GWHGAORA022227
- GWHGAORA022258
- GWHGAORA026957
- GWHGAORA030338
- GWHGAORA030339
- GWHGAORA043485
- GWHGAORA046066
- GWHGAORA046067
- GWHGAORA047428
- GWHGAORA055319
- GWHGAORA062344

Lipid metabolism > sphingolipid biosynthesis > delta-8 sphingolipid desaturase (SLD) (4):
GWHGAORA032681, GWHGAORA064981, GWHGAORA008425, GWHGAORA043654

Lipid metabolism > sphingolipid biosynthesis > sphingolipid fatty acid 2-hydroxylase (FAH) (8):
GWHGAORA034527, GWHGAORA050712, GWHGAORA064431, GWHGAORA014705, GWHGAORA034521, GWHGAORA019856, GWHGAORA050711, GWHGAORA050725

Lipid metabolism > sphingolipid biosynthesis > ceramide glucosyltransferase (GCS) (2):
GWHGAORA030526, GWHGAORA045866

Lipid metabolism > sphingolipid biosynthesis > ceramide kinase (3):
- GWHGAORA024699
- GWHGAORA060059
- GWHGAORA060092

Lipid metabolism > sphingolipid biosynthesis > glycosylinositol phosphorylceramide (GIPC) biosynthesis (21):
GWHGAORA002556 GWHGAORA003173 GWHGAORA003713 GWHGAORA003733 GWHGAORA019194 GWHGAORA019244 GWHGAORA022238 GWHGAORA022273 GWHGAORA030923 GWHGAORA030955 GWHGAORA037491 GWHGAORA038117 GWHGAORA038122 GWHGAORA038671 GWHGAORA045453 GWHGAORA047364 GWHGAORA051404 GWHGAORA051414 GWHGAORA057642 GWHGAORA057670 GWHGAORA062334

Lipid metabolism > sphingolipid biosynthesis > serine C-palmitoyltransferase regulator (ORM) (8):
GWHGAORA008835 GWHGAORA021813 GWHGAORA024787 GWHGAORA047454 GWHGAORA060209 GWHGAORA060215 GWHGAORA062675 GWHGAORA062706

Lipid metabolism > sphingolipid biosynthesis > ketosphinganine reductase (TSC10) (5):
GWHGAORA024929, GWHGAORA063682, GWHGAORA024930, GWHGAORA060369, GWHGAORA063654

Lipid metabolism > sphingolipid biosynthesis > sphingobase hydroxylase (SBH) (13):
GWHGAORA021079 GWHGAORA049645 GWHGAORA035559 GWHGAORA025246 GWHGAORA021055 GWHGAORA006255 GWHGAORA016433 GWHGAORA044168 GWHGAORA032194 GWHGAORA060548 GWHGAORA060727 GWHGAORA056492 GWHGAORA016734

Lipid metabolism > sphingolipid biosynthesis > delta-4 sphingolipid desaturase (DSD) (3):
GWHGAORA022126, GWHGAORA022156, GWHGAORA062412

Lipid metabolism > sphingolipid biosynthesis > ceramide synthase (LOH) (8):
- GWHGAORA027035
- GWHGAORA060594
- GWHGAORA055386
- GWHGAORA025124
- GWHGAORA008265
- GWHGAORA063785
- GWHGAORA059608
- GWHGAORA024165

Lipid metabolism > sphingolipid biosynthesis > sphingosine transfer protein (5):
- GWHGAORA019924
- GWHGAORA019883
- GWHGAORA019362
- GWHGAORA051251
- GWHGAORA050685

Lipid metabolism > sphingolipid biosynthesis > sphingoid long-chain base kinase (8):
GWHGAORA013136 GWHGAORA062490 GWHGAORA022035 GWHGAORA018622 GWHGAORA013145 GWHGAORA052004 GWHGAORA035826 GWHGAORA022013

Lipid metabolism > sphingolipid biosynthesis > sphingoid long-chain base phosphate phosphatase (2):
GWHGAORA020135, GWHGAORA050486
